# Mismatch repair - Tenacibaculum finnmarkense
KEGG pathway tfi03430
Organism: Tenacibaculum finnmarkense (Prokaryotes > Bacteria > Bacteroidota > Tenacibaculum)
Projected from a reference pathway through KEGG orthologs, so not all of it need apply to this organism.
Only part of this genome's gene assignments is listed here.
Class: Genetic Information Processing > Replication and repair

## Genes
- ligA (PJJ26_08450): DNA ligase (NAD+) [K01972; EC 6.5.1.2]
- dnaE (PJJ26_11935): DNA polymerase III subunit alpha [K02337; EC 2.7.7.7]
- dnaN (PJJ26_03705): DNA polymerase III subunit beta [K02338; EC 2.7.7.7]
- holA (PJJ26_04690): DNA polymerase III subunit delta [K02340; EC 2.7.7.7]
- dnaX (PJJ26_06630): DNA polymerase III subunit gamma/tau [K02343; EC 2.7.7.7]
- ssb (PJJ26_00910): single-strand DNA-binding protein [K03111]
- ssb (PJJ26_11995): single-strand DNA-binding protein [K03111]
- mutS (PJJ26_01265): DNA mismatch repair protein MutS [K03555]
- mutL (PJJ26_03895): DNA mismatch repair protein MutL [K03572]
- recJ (PJJ26_01650): single-stranded-DNA-specific exonuclease [K07462; EC 3.1.-.-]
